Synaptic adhesion-like molecules

Organism: Sus scrofa
Source: Reactome R-SSC-8849932

Inferred computationally, by protein orthology, from the curated human pathway; names of forms and residue numbers follow that pathway's proteins.

Parent pathway: Protein-protein interactions at synapses

Evidence (PubMed): 22046028, 12709532, 15378037, 16828986, 21736948, 15095012, 22174418, 16495444, 16630835

Steps (the source gives no order; links and order are inferred where one step's product is used by another):

Reaction 1: PSD-95 binds NMDA receptor
Reaction: DLG4 + NMDA receptor complex => NMDAR:PSD-95
Location: plasma membrane
Where:
  NMDA receptor complex = complex of L-Glu, NMDA receptor, Gly
  L-Glu = L-glutamate(1-)
  NMDA receptor = complex of 2 NR2 subunits, 2 GRIN1
  NR2 subunits = any of GRIN2A, GRIN2B, GRIN2C, GRIN2D
  Gly = glycine zwitterion
  NMDAR:PSD-95 = complex of DLG4, NMDA receptor complex
Evidence (PubMed): 21498811, 7569905, 8601796, 10648730
Next: step 2

Reaction 2: SALM1 binds NMDA receptor
Reaction: LRFN2 + NMDAR:PSD-95 => SALM1:NMDAR:PSD-95
Location: plasma membrane
Where:
  SALM1:NMDAR:PSD-95 = complex of LRFN2, NMDAR:PSD-95
Evidence (PubMed): 7569905, 14684436, 16495444, 26486473, 8601796

Reaction 3: SALMs1-3 bind each other in cis interactions
Reaction: 2 LRFN2 => SALM1,2,3 dimer
Location: plasma membrane
Where:
  SALM1,2,3 dimer = complex of 2 LRFN2
Evidence (PubMed): 18227064

Reaction 4: SALM4 binds flotillin-1
Reaction: FLOT1(FLOT2) + LRFN3 => SALM4:FLOT1(FLOT2)
Location: plasma membrane
Where:
  FLOT1(FLOT2) = any of FLOT2, FLOT1
  SALM4:FLOT1(FLOT2) = complex of FLOT1(FLOT2), LRFN3
Evidence (PubMed): 20600927, 19298817

Reaction 5: SALMs 1-3 bind to PSD-95 family members
Reaction: LRFN2 + PSD-95 family => SALMs 1-3:PSD-95 family
Location: plasma membrane
Where:
  PSD-95 family = any of DLG1, DLG4, DLG3
  SALMs 1-3:PSD-95 family = complex of LRFN2, PSD-95 family
Evidence (PubMed): 20410109, 16828986, 16495444, 16630835

Genes (12): DLG1, DLG3, DLG4, FLOT1, FLOT2, GRIN1, GRIN2A, GRIN2B, GRIN2C, GRIN2D, LRFN2, LRFN3